L-methionine biosynthesis via de novo pathway in Vibrio casei

Class: Amino-acid biosynthesis. Proteins placed by automatic annotation (unreviewed entries).

Sub-pathway: L-homoserine from L-aspartate
Step 1 of 3: aspartate kinase (EC 2.7.2.4). Genes: lysC (CIK83_10050, A0A368LQI5)
  L-aspartate + ATP = 4-phospho-L-aspartate + ADP [RHEA:23776]
Step 1 of 3: aspartate kinase (EC 2.7.2.4); homoserine dehydrogenase (EC 1.1.1.3). Genes: CIK83_01195 (A0A368LKA5), CIK83_02445 (A0A368LKZ1)
  L-aspartate + ATP = 4-phospho-L-aspartate + ADP [RHEA:23776]
  L-homoserine + NAD(+) = L-aspartate 4-semialdehyde + NADH + H(+) [RHEA:15757]
  L-homoserine + NADP(+) = L-aspartate 4-semialdehyde + NADPH + H(+) [RHEA:15761]
Step 2 of 3: aspartate-semialdehyde dehydrogenase (EC 1.2.1.11). Genes: asd (CIK83_08215, A0A368LP52), asd (CIK83_07900, A0A368LQF6)
  L-aspartate 4-semialdehyde + phosphate + NADP(+) = 4-phospho-L-aspartate + NADPH + H(+) [RHEA:24284]

Sub-pathway: L-methionine from L-homocysteine (MetE route)
Step 1 of 1: 5-methyltetrahydropteroyltriglutamate--homocysteine S-methyltransferase (EC 2.1.1.14). Genes: metE (CIK83_05405, A0A368LML7)
  5-methyltetrahydropteroyltri-L-glutamate + L-homocysteine = tetrahydropteroyltri-L-glutamate + L-methionine [RHEA:21196]

Sub-pathway: L-methionine from L-homocysteine (MetH route)
Step 1 of 1: methionine synthase (EC 2.1.1.13). Genes: CIK83_10055 (A0A368LQB8)
  (6S)-5-methyl-5,6,7,8-tetrahydrofolate + L-homocysteine = (6S)-5,6,7,8-tetrahydrofolate + L-methionine [RHEA:11172]

Sub-pathway: O-succinyl-L-homoserine from L-homoserine
Step 1 of 1: homoserine O-succinyltransferase (EC 2.3.1.46). Genes: metAS (CIK83_10065, A0A368LPR9)
  L-homoserine + succinyl-CoA = O-succinyl-L-homoserine + CoA [RHEA:22008]

Not placed at a step:
Other members. Genes: CIK83_18345 (A0A368LFE4)
